One subsystem of 1816693.3 (emmamglass/ProbioticsAndWomensHealth), a genome-scale metabolic model of Bacillus massiliglaciei: 3 reactions and 1 gene.
The model file names no subsystems; reactions are grouped by the subsystem or pathway that their identifiers have in BiGG, VMH, KEGG or MetaCyc, so a group may be only a fragment of its pathway.

1. (-)-Limonene,NADPH:oxygen oxidoreductase (6-hydroxylating), EC 1.14.13.48
   NADPH + O2 + H+ + Limonene -> (-)-trans-Carveol + H2O + NADP  (cytosol)
   Genes: ag:AAC25032

2. Carveol Dehydrogenase, EC 1.1.1.243
   NADP + (-)-trans-Carveol <-> Carvol + NADPH + H+  (cytosol)
   Genes: ag:AAC25032

3. (-)-Limonene,NADPH:oxygen oxidoreductase (7-hydroxylating), EC 1.14.13.49
   NADPH + O2 + H+ + Limonene -> Perillyl alcohol + H2O + NADP  (cytosol)
   Genes: ag:AAC25032

Subsystem: Monoterpenoid biosynthesis